Organism: Asparagus officinalis
Source: MapMan bin assignment (PLAZA 5.0)

Polypeptide (3):
evm.TU.AsparagusV1_04.385.V1.1, evm.TU.AsparagusV1_08.1673.V1.1, evm.TU.AsparagusV1_Unassigned.553.V1.1

MapMan bin: Phytohormone action > signalling peptides > CRP (cysteine-rich-peptide) category > EC1-peptide activity
Identifier: 11.10.2.5
Parent bin: Phytohormone action > signalling peptides > CRP (cysteine-rich-peptide) category
Child terms with annotated genes: Phytohormone action > signalling peptides > CRP (cysteine-rich-peptide) category > EC1-peptide activity > EC1-precursor polypeptide (3)
